Lipoprotein biosynthesis (N-acyl transfer) in Mycobacterium shigaense

Class: Protein modification. Proteins placed by automatic annotation (unreviewed entries).

Member: apolipoprotein N-acyltransferase (EC 2.3.1.269). Genes: ppm1_2 (MSG_02936, A0A1Z4EJD9)
  N-terminal S-1,2-diacyl-sn-glyceryl-L-cysteinyl-[lipoprotein] + a glycerophospholipid = N-acyl-S-1,2-diacyl-sn-glyceryl-L-cysteinyl-[lipoprotein] + a 2-acyl-sn-glycero-3-phospholipid + H(+) [RHEA:48228]
